Pathway: Lysine biosynthesis - Elizabethkingia anophelis NUHP1
KEGG pathway eao00300
Organism: Elizabethkingia anophelis NUHP1 (Prokaryotes > Bacteria > Bacteroidota > Elizabethkingia)
Derived from the reference map by orthology, which does not show that the pathway is active here.
Class: Metabolism > Amino acid metabolism

Lysine biosynthesis, succinyl-DAP pathway, aspartate => lysine (module M00016, partly present)
(1) L-Aspartate => 4-Phospho-L-aspartate. ATP + L-Aspartate <=> ADP + 4-Phospho-L-aspartate (R00480, EC 2.7.2.4). Catalysed by aspartate kinase: BD94_2891, BD94_3049; bifunctional aspartokinase / homoserine dehydrogenase 1: BD94_2257, BD94_3602.
(2) 4-Phospho-L-aspartate => L-Aspartate 4-semialdehyde. L-Aspartate 4-semialdehyde + Orthophosphate + NADP+ <=> 4-Phospho-L-aspartate + NADPH + H+ (R02291, EC 1.2.1.11). Catalysed by aspartate-semialdehyde dehydrogenase: BD94_3812.
(3) L-Aspartate 4-semialdehyde => (2S,4S)-4-Hydroxy-2,3,4,5-tetrahydrodipicolinate. L-Aspartate 4-semialdehyde + Pyruvate <=> (2S,4S)-4-Hydroxy-2,3,4,5-tetrahydrodipicolinate + H2O (R10147, EC 4.3.3.7). Catalysed by 4-hydroxy-tetrahydrodipicolinate synthase: BD94_0754, BD94_3534.
(4) (2S,4S)-4-Hydroxy-2,3,4,5-tetrahydrodipicolinate => 2,3,4,5-Tetrahydrodipicolinate. 2,3,4,5-Tetrahydrodipicolinate + NAD+ + H2O <=> (2S,4S)-4-Hydroxy-2,3,4,5-tetrahydrodipicolinate + NADH + H+ (R04198, EC 1.17.1.8). Catalysed by 4-hydroxy-tetrahydrodipicolinate reductase: BD94_0350, BD94_1441, BD94_3125. Alternatively: 2,3,4,5-Tetrahydrodipicolinate + NADP+ + H2O <=> (2S,4S)-4-Hydroxy-2,3,4,5-tetrahydrodipicolinate + NADPH + H+ (R04199, EC 1.17.1.8). Catalysed by 4-hydroxy-tetrahydrodipicolinate reductase: BD94_0350, BD94_1441, BD94_3125.
(5) 2,3,4,5-Tetrahydrodipicolinate => N-Succinyl-2-L-amino-6-oxoheptanedioate. Succinyl-CoA + 2,3,4,5-Tetrahydrodipicolinate + H2O <=> CoA + N-Succinyl-2-L-amino-6-oxoheptanedioate (R04365, EC 2.3.1.117). Catalysed by 2,3,4,5-tetrahydropyridine-2,6-dicarboxylate N-succinyltransferase: BD94_2108.
(6) N-Succinyl-2-L-amino-6-oxoheptanedioate <=> N-Succinyl-LL-2,6-diaminoheptanedioate. N-Succinyl-LL-2,6-diaminoheptanedioate + 2-Oxoglutarate <=> N-Succinyl-2-L-amino-6-oxoheptanedioate + L-Glutamate (R04475, EC 2.6.1.17). Catalysed by acetylornithine/N-succinyldiaminopimelate aminotransferase: BD94_0442, BD94_3865.
(7) N-Succinyl-LL-2,6-diaminoheptanedioate => LL-2,6-Diaminoheptanedioate. Reaction R02734. No gene is listed for this step.
(8) LL-2,6-Diaminoheptanedioate <=> meso-2,6-Diaminoheptanedioate (R02735, EC 5.1.1.7). Catalysed by diaminopimelate epimerase: BD94_2641.
(9) meso-2,6-Diaminoheptanedioate => L-Lysine. meso-2,6-Diaminoheptanedioate <=> L-Lysine + CO2 (R00451, EC 4.1.1.20). Catalysed by diaminopimelate decarboxylase: BD94_0112.

Further reactions
  meso-2,6-Diaminoheptanedioate => UDP-N-acetylmuramoyl-L-alanyl-gamma-D-glutamyl-meso-2,6-diaminopimelate. ATP + UDP-N-acetylmuramoyl-L-alanyl-D-glutamate + meso-2,6-Diaminoheptanedioate <=> ADP + Orthophosphate + UDP-N-acetylmuramoyl-L-alanyl-gamma-D-glutamyl-meso-2,6-diaminopimelate (R02788, EC 6.3.2.13). Catalysed by UDP-N-acetylmuramoyl-L-alanyl-D-glutamate--2,6-diaminopimelate ligase: BD94_0081.
  UDP-N-acetylmuramoyl-L-alanyl-gamma-D-glutamyl-meso-2,6-diaminopimelate => UDP-N-acetylmuramoyl-L-alanyl-D-glutamyl-6-carboxy-L-lysyl-D-alanyl-D-alanine. ATP + UDP-N-acetylmuramoyl-L-alanyl-gamma-D-glutamyl-meso-2,6-diaminopimelate + D-Alanyl-D-alanine <=> ADP + Orthophosphate + UDP-N-acetylmuramoyl-L-alanyl-D-glutamyl-6-carboxy-L-lysyl-D-alanyl-D-alanine (R04617, EC 6.3.2.10). Catalysed by Alr-MurF fusion protein: BD94_4075; UDP-N-acetylmuramoyl-tripeptide--D-alanyl-D-alanine ligase: BD94_1940.
  L-Homoserine <=> L-Aspartate 4-semialdehyde. L-Homoserine + NAD+ <=> L-Aspartate 4-semialdehyde + NADH + H+ (R01773, EC 1.1.1.3). Catalysed by bifunctional aspartokinase / homoserine dehydrogenase 1: BD94_2257, BD94_3602.
  L-Homoserine <=> L-Aspartate 4-semialdehyde. L-Homoserine + NADP+ <=> L-Aspartate 4-semialdehyde + NADPH + H+ (R01775, EC 1.1.1.3). Catalysed by bifunctional aspartokinase / homoserine dehydrogenase 1: BD94_2257, BD94_3602.

Compounds on the reference map, across all species
Acetyl-CoA; 2-Oxoglutarate; L-Lysine; L-Aspartate; L-Homoserine; 2-Oxoadipate; L-Aspartate 4-semialdehyde; N6-(L-1,3-Dicarboxypropyl)-L-lysine; LL-2,6-Diaminoheptanedioate; meso-2,6-Diaminoheptanedioate; L-2-Aminoadipate; (R)-2-Hydroxybutane-1,2,4-tricarboxylate; 4-Phospho-L-aspartate; L-2-Amino-6-oxoheptanedioate; 2,3,4,5-Tetrahydrodipicolinate; (Z)-But-1-ene-1,2,4-tricarboxylate; L-2-Aminoadipate 6-semialdehyde; N6-Acetyl-LL-2,6-diaminoheptanedioate; N-Succinyl-LL-2,6-diaminoheptanedioate; N-Succinyl-2-L-amino-6-oxoheptanedioate; UDP-N-acetylmuramoyl-L-alanyl-gamma-D-glutamyl-meso-2,6-diaminopimelate; UDP-N-acetylmuramoyl-L-alanyl-D-glutamyl-6-carboxy-L-lysyl-D-alanyl-D-alanine; alpha-Aminoadipoyl-S-acyl enzyme; N-Acetyl-L-2-amino-6-oxopimelate; L-2-Aminoadipate adenylate; Homoisocitrate; L-Pyrrolysine; LysW-gamma-L-alpha-aminoadipate; LysW-gamma-L-alpha-aminoadipyl 6-phosphate; LysW-gamma-L-alpha-aminoadipate 6-semialdehyde; LysW-gamma-L-lysine; (2S,4S)-4-Hydroxy-2,3,4,5-tetrahydrodipicolinate; (2R,3R)-3-Methylornithine; (2R,3R)-3-Methylornithinyl-N6-lysine; (2R,3R)-3-Methylglutamyl-5-semialdehyde-N6-lysine

Related pathways
  Glycolysis / Gluconeogenesis; Citrate cycle (TCA cycle); Alanine, aspartate and glutamate metabolism; Glycine, serine and threonine metabolism; Lysine degradation; Peptidoglycan biosynthesis; Pyruvate metabolism
